# Propanoate metabolism - Myroides odoratimimus
KEGG pathway mod00640
Organism: Myroides odoratimimus (Prokaryotes > Bacteria > Bacteroidota > Myroides)
Derived from the reference map by orthology, which does not show that the pathway is active here.
Class: Metabolism > Carbohydrate metabolism

[Propanoyl-CoA metabolism, propanoyl-CoA => succinyl-CoA (module M00741, partly present)]
(1) Propanoyl-CoA => (S)-Methylmalonyl-CoA. ATP + Propanoyl-CoA + HCO3- <=> ADP + Orthophosphate + (S)-Methylmalonyl-CoA (R01859, EC 6.4.1.3). Catalysed by propionyl-CoA carboxylase beta subunit: AS202_04420.
(2) (S)-Methylmalonyl-CoA <=> (R)-Methylmalonyl-CoA. (R)-Methylmalonyl-CoA <=> (S)-Methylmalonyl-CoA (R02765, EC 5.1.99.1). Catalysed by methylmalonyl-CoA/ethylmalonyl-CoA epimerase: AS202_07830.
(3) (R)-Methylmalonyl-CoA <=> Succinyl-CoA (R00833, EC 5.4.99.2). Catalysed by methylmalonyl-CoA mutase: AS202_09290, AS202_09295.

[Further reactions]
- (Z)-But-2-ene-1,2,3-tricarboxylate <=> (2S,3R)-3-Hydroxybutane-1,2,3-tricarboxylate. (2S,3R)-3-Hydroxybutane-1,2,3-tricarboxylate <=> (Z)-But-2-ene-1,2,3-tricarboxylate + H2O (R04425, EC 4.2.1.99). Catalysed by aconitate hydratase 2 / 2-methylisocitrate dehydratase: AS202_11115.
- Propanoyl-CoA <=> Propionyladenylate. Propionyladenylate + CoA <=> AMP + Propanoyl-CoA (R00926, EC 6.2.1.1). Catalysed by acetyl-CoA synthetase: AS202_19535.
- Propionyladenylate <=> Propanoate. ATP + Propanoate <=> Diphosphate + Propionyladenylate (R01354, EC 6.2.1.1). Catalysed by acetyl-CoA synthetase: AS202_19535.
- Thiamin diphosphate + 2-Oxobutanoate => 2-(alpha-Hydroxypropyl)thiamine diphosphate. 2-Oxobutanoate + Thiamin diphosphate <=> 2-(alpha-Hydroxypropyl)thiamine diphosphate + CO2 (R10996, EC 1.2.4.4). Catalysed by 2-oxoisovalerate dehydrogenase E1 component: AS202_11890.
- 2-(alpha-Hydroxypropyl)thiamine diphosphate + Enzyme N6-(lipoyl)lysine <=> Enzyme N6-(S-propyldihydrolipoyl)lysine + Thiamin diphosphate (R10997, EC 1.2.4.4). Catalysed by 2-oxoisovalerate dehydrogenase E1 component: AS202_11890.
- Enzyme N6-(dihydrolipoyl)lysine => Enzyme N6-(lipoyl)lysine. Enzyme N6-(dihydrolipoyl)lysine + NAD+ <=> Enzyme N6-(lipoyl)lysine + NADH + H+ (R07618, EC 1.8.1.4). Catalysed by dihydrolipoyl dehydrogenase: AS202_09425, AS202_14465.
- Acetyl-CoA => Malonyl-CoA. ATP + Acetyl-CoA + HCO3- <=> ADP + Orthophosphate + Malonyl-CoA (R00742, EC 6.4.1.2). Catalysed by acetyl-CoA carboxylase, biotin carboxylase subunit: AS202_06610; acetyl-CoA carboxylase carboxyl transferase subunit alpha: AS202_00770; acetyl-CoA carboxylase carboxyl transferase subunit beta: AS202_08715; acetyl-CoA carboxylase biotin carboxyl carrier protein: AS202_06615.
- Succinate <=> Succinyl-CoA. ATP + Succinate + CoA <=> ADP + Orthophosphate + Succinyl-CoA (R00405, EC 6.2.1.5). Catalysed by succinyl-CoA synthetase alpha subunit: AS202_14050; succinyl-CoA synthetase beta subunit: sucC (AS202_12900).
- Glycerone phosphate => Methylglyoxal. Glycerone phosphate <=> Methylglyoxal + Orthophosphate (R01016, EC 4.2.3.3). Catalysed by methylglyoxal synthase: AS202_12660.
- Methylglyoxal => Hydroxyacetone. Methylglyoxal + NADPH + H+ <=> Hydroxyacetone + NADP+ (R02528, EC 1.1.1.-). Catalysed by NADP-dependent alcohol dehydrogenase: AS202_05870.
